# Sulfur metabolism - Paenibacillus riograndensis
KEGG pathway pri00920
Organism: Paenibacillus riograndensis (Prokaryotes > Bacteria > Bacilli > Paenibacillus)
The steps and any description are KEGG's general ones. This genome's genes are matched to them by orthology.
Class: Metabolism > Energy metabolism

Assimilatory sulfate reduction, sulfate => H2S (module M00176, complete in this genome):
Step 1: Sulfate <=> Adenylyl sulfate. ATP + Sulfate <=> Diphosphate + Adenylyl sulfate (R00529, EC 2.7.7.4). Catalysed by sulfate adenylyltransferase: sat (PRIO_6083).
Step 2: Adenylyl sulfate => 3'-Phosphoadenylyl sulfate. ATP + Adenylyl sulfate <=> ADP + 3'-Phosphoadenylyl sulfate (R00509, EC 2.7.1.25). Catalysed by adenylylsulfate kinase: cysC (PRIO_4766).
Step 3: 3'-Phosphoadenylyl sulfate => Sulfite. Thioredoxin + 3'-Phosphoadenylyl sulfate <=> Thioredoxin disulfide + Sulfite + Adenosine 3',5'-bisphosphate (R02021, EC 1.8.4.8). Catalysed by phosphoadenosine phosphosulfate reductase: cysH (PRIO_6084).
Step 4: Sulfite <=> Hydrogen sulfide. Hydrogen sulfide + 3 NADP+ + 3 H2O <=> Sulfite + 3 NADPH + 3 H+ (R00858, EC 1.8.1.2). Catalysed by sulfite reductase (NADPH) flavoprotein alpha-component: cysJ (PRIO_4337), PRIO_6605; sulfite reductase (NADPH) hemoprotein beta-component: cysI (PRIO_4336).

Cysteine biosynthesis, serine => cysteine (module M00021, complete in this genome):
Step 1: L-Serine => O-Acetyl-L-serine. L-Serine + Acetyl-CoA <=> O-Acetyl-L-serine + CoA (R00586, EC 2.3.1.30). Catalysed by serine O-acetyltransferase: cysE (PRIO_6158).
Step 2: O-Acetyl-L-serine + Hydrogen sulfide => L-Cysteine. O-Acetyl-L-serine + Hydrogen sulfide <=> L-Cysteine + Acetate (R00897, EC 2.5.1.47). Catalysed by cysteine synthase: cysK1 (PRIO_0067), ytkP (PRIO_2771), cysK3 (PRIO_3146).

Further reactions:
* 3'-Phosphoadenylyl sulfate => Adenylyl sulfate. 3'-Phosphoadenylyl sulfate + H2O <=> Adenylyl sulfate + Orthophosphate (R00508, EC 3.1.3.7). Catalysed by bifunctional oligoribonuclease and PAP phosphatase NrnA: PRIO_4027.
* O-Succinyl-L-homoserine + Hydrogen sulfide => Succinate + L-Homocysteine. O-Succinyl-L-homoserine + Hydrogen sulfide <=> L-Homocysteine + Succinate (R01288, EC 2.5.1.48). Catalysed by cystathionine gamma-synthase: mccB (PRIO_2110).
* Thiosulfate => Sulfite. Thiosulfate + Cyanide ion <=> Sulfite + Thiocyanate (R01931, EC 2.8.1.1). Catalysed by thiosulfate/3-mercaptopyruvate sulfurtransferase: PRIO_3130.
* L-Homoserine => O-Succinyl-L-homoserine. Succinyl-CoA + L-Homoserine <=> CoA + O-Succinyl-L-homoserine (R01777, EC 2.3.1.46). Catalysed by homoserine O-succinyltransferase/O-acetyltransferase: metA (PRIO_2109).
* Alkanesulfonate => Sulfite. Alkanesulfonate + Reduced FMN + Oxygen <=> Aldehyde + FMN + Sulfite + H2O (R07210, EC 1.14.14.5). Catalysed by FMN reductase: PRIO_0587.
* Methanesulfonic acid => Sulfite. Methanesulfonic acid + Reduced FMN + Oxygen <=> FMN + Sulfite + H2O + Formaldehyde (R10206, EC 1.14.14.34, 1.14.14.5). Catalysed by FMN reductase: PRIO_0587.

Other genes on the map:
* cysA (PRIO_1498): Sulfate/thiosulfate import ATP-binding protein CysA [K02045; EC 7.3.2.3]
* cysU (PRIO_0547): Sulfate transport system permease protein CysT [K02046]
* PRIO_1496: sulfate ABC transporter permease [K02046]
* cysW (PRIO_0548): Sulfate transport system permease protein CysW [K02047]
* PRIO_1497: sulfate ABC transporter, inner membrane subunit [K02047]
* PRIO_3905: NMT1/THI5-like protein [K15553]
* PRIO_3904: binding-protein-dependent transport system inner membrane protein [K15554]
* ssuB (PRIO_3903): Aliphatic sulfonates import ATP-binding protein SsuB [K15555; EC 7.6.2.14]
* sbp (PRIO_0546): Sulfate-binding protein [K23163]
* PRIO_1499: sulfate ABC transporter, periplasmic sulfate-binding protein [K23163]

Modules complete in this genome:
* Cysteine biosynthesis, serine => cysteine (M00021)
* Assimilatory sulfate reduction, sulfate => H2S (M00176)
